# Exopolysaccharide biosynthesis - Terrisporobacter vanillatitrophus
KEGG pathway tvt00543
Organism: Terrisporobacter vanillatitrophus (Prokaryotes > Bacteria > Clostridia > Terrisporobacter)
The steps and any description are KEGG's general ones. This genome's genes are matched to them by orthology.
Only part of this genome's gene assignments is listed here.
Class: Metabolism > Glycan biosynthesis and metabolism

[Genes]
- cysE (TVTCOM_23860): serine O-acetyltransferase [K00640; EC 2.3.1.30]
- patA (TVTCOM_33960): alginate O-acetyltransferase complex protein AlgI [K19294]
